# mitochondrial electron transport / ATP synthesis > cytochrome c;mitochondrial electron transport / ATP synthesis > cytochrome c reductase

Organism: Chlamydomonas reinhardtii
Source: MapMan bin assignment (MapMan 3, JGI v5.5)

Genes assigned to this bin (1):
- CHLRE_15g638500v5 (uncharacterized protein)

Parent bin: mitochondrial electron transport / ATP synthesis > cytochrome c;mitochondrial electron transport / ATP synthesis
